Organism: Duganella callida. Proteins placed by automatic annotation (unreviewed entries).

Sub-pathway: GMP from XMP (L-Gln route)
Step 1 of 1: GMP synthase (glutamine-hydrolyzing) (EC 6.3.5.2). Genes: guaA (E4L98_00370, A0A4Y9SY71)
  XMP + L-glutamine + ATP + H2O = GMP + L-glutamate + AMP + diphosphate + 2 H(+) [RHEA:11680]

Pathway: GMP biosynthesis (purine metabolism) in Duganella callida.
